Organism: Taibaiella lutea. Proteins placed by automatic annotation (unreviewed entries).

Sub-pathway: 2-hydroxy-3-oxobutyl phosphate from D-ribulose 5-phosphate
Step 1 of 1: 3,4-dihydroxy-2-butanone-4-phosphate synthase (EC 4.1.99.12); GTP cyclohydrolase II (EC 3.5.4.25). Genes: ribBA (F0919_09305, A0A5M6CND1)
  D-ribulose 5-phosphate = (2S)-2-hydroxy-3-oxobutyl phosphate + formate + H(+) [RHEA:18457]
  GTP + 4 H2O = 2,5-diamino-6-hydroxy-4-(5-phosphoribosylamino)-pyrimidine + formate + 2 phosphate + 3 H(+) [RHEA:23704]

Sub-pathway: 5-amino-6-(D-ribitylamino)uracil from GTP
Step 2 of 4: diaminohydroxyphosphoribosylaminopyrimidine deaminase (EC 3.5.4.26); 5-amino-6-(5-phosphoribosylamino)uracil reductase (EC 1.1.1.193). Genes: ribD (F0919_09655, A0A5M6CI18)
  2,5-diamino-6-hydroxy-4-(5-phosphoribosylamino)-pyrimidine + H2O + H(+) = 5-amino-6-(5-phospho-D-ribosylamino)uracil + NH4(+) [RHEA:21868]
  5-amino-6-(5-phospho-D-ribitylamino)uracil + NADP(+) = 5-amino-6-(5-phospho-D-ribosylamino)uracil + NADPH + H(+) [RHEA:17845]

Sub-pathway: riboflavin from 2-hydroxy-3-oxobutyl phosphate and 5-amino-6-(D-ribitylamino)uracil
Step 1 of 2: 6,7-dimethyl-8-ribityllumazine synthase (EC 2.5.1.78). Genes: ribH (F0919_09945, A0A5M6CIR3)
  (2S)-2-hydroxy-3-oxobutyl phosphate + 5-amino-6-(D-ribitylamino)uracil = 6,7-dimethyl-8-(1-D-ribityl)lumazine + phosphate + 2 H2O + H(+) [RHEA:26152]

Pathway: riboflavin biosynthesis (cofactor biosynthesis) in Taibaiella lutea.
